Organism: Panicum hallii
Source: MapMan bin assignment (PLAZA 5.0)

Genes assigned to this bin (16):
Pahal.7G112600, Pahal.7G112500, Pahal.2G107900, Pahal.1G415600, Pahal.6G026000, Pahal.5G450300, Pahal.7G257800, Pahal.5G150600, Pahal.7G299500, Pahal.2G338600, Pahal.9G371800, Pahal.6G057000, Pahal.4G286500, Pahal.5G151000, Pahal.7G112300, Pahal.5G129300

MapMan bin: RNA biosynthesis > transcriptional regulation > Homeobox  transcription factor superfamily > transcription factor (HD-ZIP IV)
Identifier: 15.5.3.3
Parent bin: RNA biosynthesis > transcriptional regulation > Homeobox  transcription factor superfamily
